One subsystem of EMBL GEMs Microbacterium ketosireducens DSM 12510, a genome-scale metabolic model of Microbacterium ketosireducens DSM 12510: 14 reactions and 19 genes.
The model file names no subsystems; reactions are grouped by the subsystem or pathway that their identifiers have in BiGG, VMH, KEGG or MetaCyc, so a group may be only a fragment of its pathway.

1. Oxoglutarate dehydrogenase (dihydrolipoamide S-succinyltransferase), EC 2.3.1.61
   CoA + S Succinyldihydrolipoamide => Succinyl-CoA + Dihydrolipoamide  (cytosol)
   Genes: WP_045274589.1 or WP_045276821.1

2. Succinyl-CoA synthetase (ADP-forming), EC 6.2.1.5
   ATP + CoA + Succinate <=> ADP + Phosphate + Succinyl-CoA  (cytosol)
   Genes: WP_045275885.1 and WP_045275886.1

3. Fumarate reductase, EC 1.3.99.1
   2-Demethylmenaquinol 8 + Fumarate => 2-Demethylmenaquinone 8 + Succinate  (cytosol)
   Genes: WP_045274171.1 and WP_045274172.1 and WP_045274173.1 and WP_084613301.1

4. Fumarase, EC 4.2.1.2
   Fumarate + H2O <=> L-Malate  (cytosol)
   Genes: WP_045275732.1

5. Malate dehydrogenase, EC 1.1.1.37
   L-Malate + NAD+ <=> H+ + NADH + Oxaloacetate  (cytosol)
   Genes: WP_045274860.1 or WP_045274993.1

6. Citrate synthase, EC 2.3.3.3
   Acetyl-CoA + H2O + Oxaloacetate => Citrate + CoA + H+  (cytosol)
   Genes: WP_045275666.1 or WP_045276366.1 or WP_084613529.1

7. Aconitase, EC 4.2.1.3
   Citrate <=> Isocitrate  (cytosol)
   Genes: WP_045276840.1

8. Isocitrate dehydrogenase (NADP), EC 1.1.1.42
   Isocitrate + NADP+ <=> 2-Oxoglutarate + CO2 + NADPH  (cytosol)
   Genes: WP_045275859.1

9. 2 oxoglutarate decarboxylase, EC 4.1.1.71
   2-Oxoglutarate + H+ => CO2 + Succinic semialdehyde  (cytosol)
   Genes: WP_084613392.1

10. Citrate lyase, EC 4.1.3.6
   Citrate => Acetate + Oxaloacetate  (cytosol)
   Genes: WP_045276951.1

11. Malate dehydrogenase (ubiquinone 8 as acceptor)
   L-Malate + Ubiquinone-8 => Oxaloacetate + Ubiquinol-8  (cytosol)
   Genes: WP_084613803.1

12. Malate dehydrogenase (menaquinone 8 as acceptor)
   L-Malate + Menaquinone 8 => Menaquinol 8 + Oxaloacetate  (cytosol)
   Genes: WP_084613803.1

13. Fumarate reductase
   Fumarate + Menaquinol 8 => Menaquinone 8 + Succinate  (cytosol)
   Genes: WP_045274171.1 and WP_045274172.1 and WP_045274173.1 and WP_084613301.1

14. Succinate dehydrogenase, EC 1.3.5.1
   FADH2 + Fumarate => FAD + Succinate  (cytosol)
   Genes: WP_045274171.1 and WP_045274172.1 and WP_045274173.1 and WP_084613301.1

Genes: WP_045276840.1, WP_045274589.1, WP_045276821.1, WP_045276951.1, WP_045275666.1, WP_045276366.1, WP_084613529.1, WP_045274171.1, WP_045274172.1, WP_045274173.1, WP_084613301.1, WP_045275732.1, WP_045275859.1, WP_045274860.1, WP_045274993.1, WP_084613803.1, WP_084613392.1, WP_045275885.1, WP_045275886.1

Subsystem: Citric Acid Cycle